Protoporphyrin-IX biosynthesis in Myroides guanonis

Class: Porphyrin-containing compound metabolism. Proteins placed by automatic annotation (unreviewed entries).

Sub-pathway: 5-aminolevulinate from L-glutamyl-tRNA(Glu)
Step 1 of 2: glutamyl-tRNA reductase (EC 1.2.1.70). Genes: hemA (SAMN04487893_11096, A0A1I3SHB3)
  (S)-4-amino-5-oxopentanoate + tRNA(Glu) + NADP(+) = L-glutamyl-tRNA(Glu) + NADPH + H(+) [RHEA:12344]
Step 2 of 2: glutamate-1-semialdehyde 2,1-aminomutase (EC 5.4.3.8). Genes: hemL (SAMN04487893_102123, A0A1I3ME48)
  (S)-4-amino-5-oxopentanoate = 5-aminolevulinate [RHEA:14265]

Sub-pathway: coproporphyrinogen-III from 5-aminolevulinate
Step 1 of 4: porphobilinogen synthase (EC 4.2.1.24). Genes: SAMN04487893_11089 (A0A1I3SJJ9)
  2 5-aminolevulinate = porphobilinogen + 2 H2O + H(+) [RHEA:24064]
Step 4 of 4: uroporphyrinogen decarboxylase (EC 4.1.1.37). Genes: hemE (SAMN04487893_11093, A0A1I3SJW7)
  uroporphyrinogen III + 4 H(+) = coproporphyrinogen III + 4 CO2 [RHEA:19865]

Sub-pathway: protoporphyrinogen-IX from coproporphyrinogen-III (AdoMet route)
Step 1 of 1: coproporphyrinogen dehydrogenase (EC 1.3.98.3). Genes: SAMN04487893_101248 (A0A1I3LAN6)
  coproporphyrinogen III + 2 S-adenosyl-L-methionine = protoporphyrinogen IX + 2 5'-deoxyadenosine + 2 L-methionine + 2 CO2 [RHEA:15425]

Sub-pathway: protoporphyrin-IX from protoporphyrinogen-IX
Step 1 of 1. Genes: SAMN04487893_11099 (A0A1I3SHK1)
  protoporphyrinogen IX + 3 A = protoporphyrin IX + 3 AH2 [RHEA:62000]
